Glucosinolate biosynthesis in Taeniopygia guttata
Subsystem of Path2Models BMID000000140511, a genome-scale metabolic model of Taeniopygia guttata. It holds 3 reactions and 2 genes.
The model assigns no subsystems; reactions are grouped by the KEGG pathway of their KEGG reaction, so a group may be only a fragment of its pathway. Arrows are two-way because the pipeline did not curate directions.

reaction | equation | compartment | EC | gene rule | PMID
L-Valine:2-oxoglutarate aminotransferase | 3-methyl-2-oxobutanoate + L-glutamate <-> L-valine zwitterion + 2-oxoglutarate | intracellular | 2.6.1.42, 2.6.1.6 | BCAT1 | -
L-Isoleucine:2-oxoglutarate aminotransferase | 2-oxoglutarate + L-isoleucine zwitterion <-> (S)-3-methyl-2-oxovalerate + L-glutamate | intracellular | 2.6.1.42, 2.6.1.67 | BCAT1 or IL4I1 | -
L-Leucine:2-oxoglutarate aminotransferase | 4-methyl-2-oxopentanoate + L-glutamate <-> L-leucine zwitterion + 2-oxoglutarate | intracellular | 2.6.1.42, 2.6.1.6, 2.6.1.67 | BCAT1 | -